Organism: Zea mays
Source: MapMan bin assignment (PLAZA 5.0)

Genes assigned to this bin (1):
- LOC100280063 (uncharacterized LOC100280063)

MapMan bin: Vesicle trafficking > post-Golgi trafficking > clathrin coated vesicle (CCV) machinery > AP-2 cargo adaptor complex > large subunit alpha (AP2A)
Identifier: 22.3.1.3.1
Parent bin: Vesicle trafficking > post-Golgi trafficking > clathrin coated vesicle (CCV) machinery > AP-2 cargo adaptor complex
